Pathway: Fatty acid biosynthesis - Lytechinus variegatus (green sea urchin)
KEGG pathway lvg00061
Organism: Lytechinus variegatus (green sea urchin) (Eukaryotes > Animals > other Deuterostomes > Echinoderms)
Genes are placed on KEGG's reference pathway by orthology. The organism may not use every step.
Class: Metabolism > Lipid metabolism

Fatty acid biosynthesis, elongation (module M00083, complete in this genome):
(1) Acetyl-[acyl-carrier protein] + Malonyl-[acyl-carrier protein] => Acetoacetyl-[acp]. Acetyl-[acyl-carrier protein] + Malonyl-[acyl-carrier protein] <=> Acetoacetyl-[acp] + CO2 + Acyl-carrier protein (R04355, EC 2.3.1.179, 2.3.1.85). Catalysed by fatty acid synthase, animal type: 121422288; 3-oxoacyl-[acyl-carrier-protein] synthase II: 121420406.
(2) Acetoacetyl-[acp] <=> (3R)-3-Hydroxybutanoyl-[acyl-carrier protein]. (3R)-3-Hydroxybutanoyl-[acyl-carrier protein] + NADP+ <=> Acetoacetyl-[acp] + NADPH + H+ (R04533, EC 2.3.1.85). Catalysed by fatty acid synthase, animal type: 121422288.
(3) (3R)-3-Hydroxybutanoyl-[acyl-carrier protein] <=> But-2-enoyl-[acyl-carrier protein]. (3R)-3-Hydroxybutanoyl-[acyl-carrier protein] <=> But-2-enoyl-[acyl-carrier protein] + H2O (R04428, EC 2.3.1.85, 4.2.1.-). Catalysed by fatty acid synthase, animal type: 121422288; 3-hydroxyacyl-thioester dehydratase, animal type: htd2 (121417964).
(4) But-2-enoyl-[acyl-carrier protein] <=> Butyryl-[acp]. Butyryl-[acp] + NADP+ <=> But-2-enoyl-[acyl-carrier protein] + NADPH + H+ (R04430, EC 2.3.1.85, 1.3.1.-). Catalysed by fatty acid synthase, animal type: 121422288; mitochondrial enoyl-[acyl-carrier protein] reductase / trans-2-enoyl-CoA reductase: 121431338.
(5) Butyryl-[acp] + Malonyl-[acyl-carrier protein] => 3-Oxohexanoyl-[acp]. Butyryl-[acp] + Malonyl-[acyl-carrier protein] <=> 3-Oxohexanoyl-[acp] + CO2 + Acyl-carrier protein (R04952, EC 2.3.1.179, 2.3.1.85). Catalysed by fatty acid synthase, animal type: 121422288; 3-oxoacyl-[acyl-carrier-protein] synthase II: 121420406.
(6) 3-Oxohexanoyl-[acp] <=> (3R)-3-Hydroxyhexanoyl-[acyl-carrier protein]. (3R)-3-Hydroxyhexanoyl-[acyl-carrier protein] + NADP+ <=> 3-Oxohexanoyl-[acp] + NADPH + H+ (R04953, EC 2.3.1.85). Catalysed by fatty acid synthase, animal type: 121422288.
(7) (3R)-3-Hydroxyhexanoyl-[acyl-carrier protein] <=> trans-Hex-2-enoyl-[acp]. (3R)-3-Hydroxyhexanoyl-[acyl-carrier protein] <=> trans-Hex-2-enoyl-[acp] + H2O (R04954, EC 2.3.1.85, 4.2.1.-). Catalysed by fatty acid synthase, animal type: 121422288; 3-hydroxyacyl-thioester dehydratase, animal type: htd2.
(8) trans-Hex-2-enoyl-[acp] <=> Hexanoyl-[acp]. Hexanoyl-[acp] + NADP+ <=> trans-Hex-2-enoyl-[acp] + NADPH + H+ (R04956, EC 2.3.1.85, 1.3.1.-). Catalysed by fatty acid synthase, animal type: 121422288; mitochondrial enoyl-[acyl-carrier protein] reductase / trans-2-enoyl-CoA reductase: 121431338.
(9) Hexanoyl-[acp] + Malonyl-[acyl-carrier protein] => 3-Oxooctanoyl-[acp]. Hexanoyl-[acp] + Malonyl-[acyl-carrier protein] <=> 3-Oxooctanoyl-[acp] + CO2 + Acyl-carrier protein (R04957, EC 2.3.1.179, 2.3.1.85). Catalysed by fatty acid synthase, animal type: 121422288; 3-oxoacyl-[acyl-carrier-protein] synthase II: 121420406.
(10) 3-Oxooctanoyl-[acp] <=> (3R)-3-Hydroxyoctanoyl-[acyl-carrier protein]. (3R)-3-Hydroxyoctanoyl-[acyl-carrier protein] + NADP+ <=> 3-Oxooctanoyl-[acp] + NADPH + H+ (R04536, EC 2.3.1.85). Catalysed by fatty acid synthase, animal type: 121422288.
(11) (3R)-3-Hydroxyoctanoyl-[acyl-carrier protein] <=> trans-Oct-2-enoyl-[acp]. (3R)-3-Hydroxyoctanoyl-[acyl-carrier protein] <=> trans-Oct-2-enoyl-[acp] + H2O (R04537, EC 2.3.1.85, 4.2.1.-). Catalysed by fatty acid synthase, animal type: 121422288; 3-hydroxyacyl-thioester dehydratase, animal type: htd2.
(12) trans-Oct-2-enoyl-[acp] <=> Octanoyl-[acp]. Octanoyl-[acp] + NADP+ <=> trans-Oct-2-enoyl-[acp] + NADPH + H+ (R04959, EC 2.3.1.85, 1.3.1.-). Catalysed by fatty acid synthase, animal type: 121422288; mitochondrial enoyl-[acyl-carrier protein] reductase / trans-2-enoyl-CoA reductase: 121431338.
(13) Octanoyl-[acp] + Malonyl-[acyl-carrier protein] => 3-Oxodecanoyl-[acp]. Octanoyl-[acp] + Malonyl-[acyl-carrier protein] <=> 3-Oxodecanoyl-[acp] + CO2 + Acyl-carrier protein (R04960, EC 2.3.1.179, 2.3.1.85). Catalysed by fatty acid synthase, animal type: 121422288; 3-oxoacyl-[acyl-carrier-protein] synthase II: 121420406.
(14) 3-Oxodecanoyl-[acp] <=> (3R)-3-Hydroxydecanoyl-[acyl-carrier protein]. (3R)-3-Hydroxydecanoyl-[acyl-carrier protein] + NADP+ <=> 3-Oxodecanoyl-[acp] + NADPH (R04534, EC 2.3.1.85). Catalysed by fatty acid synthase, animal type: 121422288.
(15) (3R)-3-Hydroxydecanoyl-[acyl-carrier protein] <=> trans-Dec-2-enoyl-[acp]. (3R)-3-Hydroxydecanoyl-[acyl-carrier protein] <=> trans-Dec-2-enoyl-[acp] + H2O (R04535, EC 2.3.1.85, 4.2.1.-). Catalysed by fatty acid synthase, animal type: 121422288; 3-hydroxyacyl-thioester dehydratase, animal type: htd2.
(16) trans-Dec-2-enoyl-[acp] <=> Decanoyl-[acp]. Decanoyl-[acp] + NADP+ <=> trans-Dec-2-enoyl-[acp] + NADPH + H+ (R04962, EC 2.3.1.85, 1.3.1.-). Catalysed by fatty acid synthase, animal type: 121422288; mitochondrial enoyl-[acyl-carrier protein] reductase / trans-2-enoyl-CoA reductase: 121431338.
(17) Decanoyl-[acp] + Malonyl-[acyl-carrier protein] => 3-Oxododecanoyl-[acp]. Decanoyl-[acp] + Malonyl-[acyl-carrier protein] <=> 3-Oxododecanoyl-[acp] + CO2 + Acyl-carrier protein (R04963, EC 2.3.1.179, 2.3.1.85). Catalysed by fatty acid synthase, animal type: 121422288; 3-oxoacyl-[acyl-carrier-protein] synthase II: 121420406.
(18) 3-Oxododecanoyl-[acp] <=> (3R)-3-Hydroxydodecanoyl-[acyl-carrier protein]. (3R)-3-Hydroxydodecanoyl-[acyl-carrier protein] + NADP+ <=> 3-Oxododecanoyl-[acp] + NADPH + H+ (R04964, EC 2.3.1.85). Catalysed by fatty acid synthase, animal type: 121422288.
(19) (3R)-3-Hydroxydodecanoyl-[acyl-carrier protein] <=> trans-Dodec-2-enoyl-[acp]. (3R)-3-Hydroxydodecanoyl-[acyl-carrier protein] <=> trans-Dodec-2-enoyl-[acp] + H2O (R04965, EC 2.3.1.85, 4.2.1.-). Catalysed by fatty acid synthase, animal type: 121422288; 3-hydroxyacyl-thioester dehydratase, animal type: htd2.
(20) trans-Dodec-2-enoyl-[acp] <=> Dodecanoyl-[acyl-carrier protein]. Dodecanoyl-[acyl-carrier protein] + NADP+ <=> trans-Dodec-2-enoyl-[acp] + NADPH + H+ (R04725, EC 2.3.1.85, 1.3.1.-). Catalysed by fatty acid synthase, animal type: 121422288; mitochondrial enoyl-[acyl-carrier protein] reductase / trans-2-enoyl-CoA reductase: 121431338.
(21) Dodecanoyl-[acyl-carrier protein] + Malonyl-[acyl-carrier protein] => 3-Oxotetradecanoyl-[acp]. Dodecanoyl-[acyl-carrier protein] + Malonyl-[acyl-carrier protein] <=> 3-Oxotetradecanoyl-[acp] + CO2 + Acyl-carrier protein (R04726, EC 2.3.1.179, 2.3.1.85). Catalysed by fatty acid synthase, animal type: 121422288; 3-oxoacyl-[acyl-carrier-protein] synthase II: 121420406.
(22) 3-Oxotetradecanoyl-[acp] <=> (3R)-3-Hydroxytetradecanoyl-[acyl-carrier protein]. (3R)-3-Hydroxytetradecanoyl-[acyl-carrier protein] + NADP+ <=> 3-Oxotetradecanoyl-[acp] + NADPH + H+ (R04566, EC 2.3.1.85). Catalysed by fatty acid synthase, animal type: 121422288.
(23) (3R)-3-Hydroxytetradecanoyl-[acyl-carrier protein] <=> trans-Tetradec-2-enoyl-[acp]. (3R)-3-Hydroxytetradecanoyl-[acyl-carrier protein] <=> trans-Tetradec-2-enoyl-[acp] + H2O (R04568, EC 2.3.1.85, 4.2.1.-). Catalysed by fatty acid synthase, animal type: 121422288; 3-hydroxyacyl-thioester dehydratase, animal type: htd2.
(24) trans-Tetradec-2-enoyl-[acp] <=> Tetradecanoyl-[acp]. Tetradecanoyl-[acp] + NADP+ <=> trans-Tetradec-2-enoyl-[acp] + NADPH + H+ (R04967, EC 2.3.1.85, 1.3.1.-). Catalysed by fatty acid synthase, animal type: 121422288; mitochondrial enoyl-[acyl-carrier protein] reductase / trans-2-enoyl-CoA reductase: 121431338.
(25) Tetradecanoyl-[acp] + Malonyl-[acyl-carrier protein] => 3-Oxohexadecanoyl-[acp]. Tetradecanoyl-[acp] + Malonyl-[acyl-carrier protein] <=> 3-Oxohexadecanoyl-[acp] + CO2 + Acyl-carrier protein (R04968, EC 2.3.1.179, 2.3.1.85). Catalysed by fatty acid synthase, animal type: 121422288; 3-oxoacyl-[acyl-carrier-protein] synthase II: 121420406.
(26) 3-Oxohexadecanoyl-[acp] <=> (3R)-3-Hydroxypalmitoyl-[acyl-carrier protein]. (3R)-3-Hydroxypalmitoyl-[acyl-carrier protein] + NADP+ <=> 3-Oxohexadecanoyl-[acp] + NADPH + H+ (R04543, EC 2.3.1.85). Catalysed by fatty acid synthase, animal type: 121422288.
(27) (3R)-3-Hydroxypalmitoyl-[acyl-carrier protein] <=> trans-Hexadec-2-enoyl-[acp]. (3R)-3-Hydroxypalmitoyl-[acyl-carrier protein] <=> trans-Hexadec-2-enoyl-[acp] + H2O (R04544, EC 2.3.1.85, 4.2.1.-). Catalysed by fatty acid synthase, animal type: 121422288; 3-hydroxyacyl-thioester dehydratase, animal type: htd2.
(28) trans-Hexadec-2-enoyl-[acp] <=> Hexadecanoyl-[acp]. Hexadecanoyl-[acp] + NADP+ <=> trans-Hexadec-2-enoyl-[acp] + NADPH + H+ (R04970, EC 2.3.1.85, 1.3.1.-). Catalysed by fatty acid synthase, animal type: 121422288; mitochondrial enoyl-[acyl-carrier protein] reductase / trans-2-enoyl-CoA reductase: 121431338.

Fatty acid biosynthesis, initiation (module M00082, complete in this genome):
(1) Acetyl-CoA <=> Malonyl-CoA. ATP + Acetyl-CoA + HCO3- <=> ADP + Orthophosphate + Malonyl-CoA (R00742, EC 6.4.1.2). Catalysed by acetyl-CoA carboxylase / biotin carboxylase 1: 121406051.
(2) Malonyl-CoA => Malonyl-[acyl-carrier protein]. Malonyl-CoA + Acyl-carrier protein <=> CoA + Malonyl-[acyl-carrier protein] (R01626, EC 2.3.1.39, 2.3.1.85). Catalysed by [acyl-carrier-protein] S-malonyltransferase: mcat (121407948); fatty acid synthase, animal type: 121422288.
(3) From the substrate of step 1: Acetyl-CoA => Acetyl-[acyl-carrier protein]. Acetyl-CoA + Acyl-carrier protein <=> CoA + Acetyl-[acyl-carrier protein] (R01624, EC 2.3.1.85). Catalysed by fatty acid synthase, animal type: 121422288.
(4) Acetyl-[acyl-carrier protein] + Malonyl-[acyl-carrier protein] => Acetoacetyl-[acp]. Reaction R04355 (121422288, 121420406), as in step 1 of module M00083.

Further reactions:
Hexadecanoic acid => Palmitoyl-CoA. ATP + Hexadecanoic acid + CoA <=> AMP + Palmitoyl-CoA + Diphosphate (R01280, EC 6.2.1.3). Catalysed by long-chain-fatty-acid---CoA ligase: 121431569, 121431590, 121431689, 121431735, 121431958, 121432045, 121432064; long-chain-fatty-acid---CoA ligase: 121416082, 121416189.
Acyl-[acyl-carrier protein] + Malonyl-[acyl-carrier protein] => 3-Oxoacyl-[acyl-carrier protein]. Acyl-[acyl-carrier protein] + Malonyl-[acyl-carrier protein] <=> 3-Oxoacyl-[acyl-carrier protein] + CO2 + Acyl-carrier protein (R02768, EC 2.3.1.179). Catalysed by 3-oxoacyl-[acyl-carrier-protein] synthase II: 121420406.
(3R)-3-Hydroxyacyl-[acyl-carrier protein] <=> trans-2,3-Dehydroacyl-[acyl-carrier protein]. (3R)-3-Hydroxyacyl-[acyl-carrier protein] <=> trans-2,3-Dehydroacyl-[acyl-carrier protein] + H2O (R10208, EC 4.2.1.-). Catalysed by 3-hydroxyacyl-thioester dehydratase, animal type: htd2.
trans-2,3-Dehydroacyl-[acyl-carrier protein] <=> Acyl-[acyl-carrier protein]. Acyl-[acyl-carrier protein] + NADP+ <=> trans-2,3-Dehydroacyl-[acyl-carrier protein] + NADPH + H+ (R01404, EC 1.3.1.-). Catalysed by fatty acid synthase, animal type: 121422288; mitochondrial enoyl-[acyl-carrier protein] reductase / trans-2-enoyl-CoA reductase: 121431338.
Hexadecanoyl-[acp] + Malonyl-[acyl-carrier protein] => 3-Oxostearoyl-[acp]. Hexadecanoyl-[acp] + Malonyl-[acyl-carrier protein] <=> 3-Oxostearoyl-[acp] + Acyl-carrier protein + CO2 (R07762, EC 2.3.1.179). Catalysed by 3-oxoacyl-[acyl-carrier-protein] synthase II: 121420406.
Octanoyl-[acp] => Octanoic acid. Octanoyl-[acp] + H2O <=> Acyl-carrier protein + Octanoic acid (R08157, EC 3.1.2.21). Catalysed by medium-chain acyl-[acyl-carrier-protein] hydrolase: olah (121426049).
Decanoyl-[acp] => Decanoic acid. Decanoyl-[acp] + H2O <=> Acyl-carrier protein + Decanoic acid (R08158, EC 3.1.2.21). Catalysed by medium-chain acyl-[acyl-carrier-protein] hydrolase: olah.
Dodecanoyl-[acyl-carrier protein] => Dodecanoic acid. Dodecanoyl-[acyl-carrier protein] + H2O <=> Acyl-carrier protein + Dodecanoic acid (R04014, EC 3.1.2.21). Catalysed by medium-chain acyl-[acyl-carrier-protein] hydrolase: olah.
Tetradecanoyl-[acp] => Tetradecanoic acid. Tetradecanoyl-[acp] + H2O <=> Acyl-carrier protein + Tetradecanoic acid (R08159, EC 3.1.2.14). Catalysed by fatty acid synthase, animal type: 121422288.
Hexadecanoyl-[acp] => Hexadecanoic acid. Hexadecanoyl-[acp] + H2O <=> Acyl-carrier protein + Hexadecanoic acid (R01706, EC 2.3.1.85). Catalysed by fatty acid synthase, animal type: 121422288.
Malonyl-CoA + Acetyl-CoA => Long-chain fatty acid. Acetyl-CoA + n Malonyl-CoA + 2n NADPH + 2n H+ <=> Long-chain fatty acid + n CO2 + 2n NADP+ + (n+1) CoA + n H2O (R05188, EC 2.3.1.85). Catalysed by fatty acid synthase, animal type: 121422288.
Long-chain fatty acid => Long-chain acyl-CoA. ATP + Long-chain fatty acid + CoA <=> AMP + Diphosphate + Long-chain acyl-CoA (R00390, EC 6.2.1.3). Catalysed by long-chain-fatty-acid---CoA ligase: 121431569, 121431590, 121431689, 121431735, 121431958, 121432045, 121432064; long-chain-fatty-acid---CoA ligase: 121416082, 121416189.
Malonate => Malonyl-CoA. ATP + Malonate + CoA <=> AMP + Diphosphate + Malonyl-CoA (R12300, EC 6.2.1.76, 6.2.1.-). Catalysed by malonyl-CoA/methylmalonyl-CoA synthetase: acsf3 (121408308).
Long-chain acyl-[acyl-carrier protein] => Long-chain fatty acid. Long-chain acyl-[acyl-carrier protein] + H2O <=> Acyl-carrier protein + Long-chain fatty acid (R12329, EC 3.1.2.21). Catalysed by medium-chain acyl-[acyl-carrier-protein] hydrolase: olah.

Other genes on the map:
121423024: acyl carrier protein, mitochondrial-like [K03955]
hsd17b8 (121429064): estradiol 17-beta-dehydrogenase 8-like [K13370; EC 1.1.1.62, 1.1.1.239]

Modules complete in this genome:
beta-Oxidation, acyl-CoA synthesis (M00086)
Fatty acid biosynthesis, initiation (M00082)
Fatty acid biosynthesis, elongation (M00083)
